MapMan bin: Cytoskeleton organisation > microtubular network > microtubule Tubulin heterodimer formation > gamma-Tubulin Ring Complex (gamma-TuRC) > component GCP2
Species: Panicum hallii
Database: MapMan bin assignment (PLAZA 5.0)
Identifier: 20.1.2.1.2
Parent bin: Cytoskeleton organisation > microtubular network > microtubule Tubulin heterodimer formation > gamma-Tubulin Ring Complex (gamma-TuRC)

Genes assigned to this bin (1):
- Pahal.7G209100
